UDP-N-acetyl-alpha-D-glucosamine biosynthesis in Balaenoptera musculus

Class: Nucleotide-sugar biosynthesis. Proteins placed by automatic annotation (unreviewed entries).

Sub-pathway: N-acetyl-alpha-D-glucosamine 1-phosphate from alpha-D-glucosamine 6-phosphate (route I)
Step 1 of 2: glucosamine-phosphate N-acetyltransferase (EC 2.3.1.4). Genes: GNPNAT1 (A0A8B8WT34)
  D-glucosamine 6-phosphate + acetyl-CoA = N-acetyl-D-glucosamine 6-phosphate + CoA + H(+) [RHEA:10292]
Step 2 of 2: phosphoacetylglucosamine mutase (EC 5.4.2.3). Genes: PGM3 (A0A8B8YYE4)
  N-acetyl-alpha-D-glucosamine 1-phosphate = N-acetyl-D-glucosamine 6-phosphate [RHEA:23804]

Sub-pathway: alpha-D-glucosamine 6-phosphate from D-fructose 6-phosphate
Step 1 of 1: glucosamine-6-phosphate deaminase (EC 3.5.99.6). Genes: GNPDA1 (A0A8B8X2L7), GNPDA2 (A0A8B8XIH9)
  alpha-D-glucosamine 6-phosphate + H2O = beta-D-fructose 6-phosphate + NH4(+) [RHEA:12172]
Step 1 of 1: glutamine--fructose-6-phosphate transaminase (isomerizing) (EC 2.6.1.16). Genes: GFPT2 (A0A8B8X4C3), GFPT1 (A0A8B8Z198)
  D-fructose 6-phosphate + L-glutamine = D-glucosamine 6-phosphate + L-glutamate [RHEA:13237]
